Pathway: Aminoacyl-tRNA biosynthesis - Acidovorax carolinensis NA2
KEGG pathway acid00970
Organism: Acidovorax carolinensis NA2 (Prokaryotes > Bacteria > Betaproteobacteria > Acidovorax)
The steps and any description are KEGG's general ones. This genome's genes are matched to them by orthology.
Class: Genetic Information Processing > Translation

## Reactions
L-Tyrosine => L-Tyrosyl-tRNA(Tyr). ATP + L-Tyrosine + tRNA(Tyr) <=> AMP + Diphosphate + L-Tyrosyl-tRNA(Tyr) (R02918, EC 6.1.1.1). Catalysed by tyrosyl-tRNA synthetase: CBP33_15535.
L-Alanine => L-Alanyl-tRNA. ATP + L-Alanine + tRNA(Ala) <=> AMP + Diphosphate + L-Alanyl-tRNA (R03038, EC 6.1.1.7). Catalysed by alanyl-tRNA synthetase: CBP33_10515.
L-Arginine => L-Arginyl-tRNA(Arg). ATP + L-Arginine + tRNA(Arg) <=> AMP + Diphosphate + L-Arginyl-tRNA(Arg) (R03646, EC 6.1.1.19). Catalysed by arginyl-tRNA synthetase: CBP33_17470.
L-Asparaginyl-tRNA(Asn) => L-Aspartyl-tRNA(Asn). L-Asparaginyl-tRNA(Asn) + L-Glutamate + Orthophosphate + ADP <=> L-Aspartyl-tRNA(Asn) + L-Glutamine + ATP + H2O (R04212, EC 6.3.5.6). Catalysed by aspartyl-tRNA(Asn)/glutamyl-tRNA(Gln) amidotransferase subunit A: CBP33_01160, CBP33_12545, CBP33_14790; aspartyl-tRNA(Asn)/glutamyl-tRNA(Gln) amidotransferase subunit B: CBP33_01155; aspartyl-tRNA(Asn)/glutamyl-tRNA(Gln) amidotransferase subunit C: CBP33_01165.
L-Cysteine => L-Cysteinyl-tRNA(Cys). ATP + L-Cysteine + tRNA(Cys) <=> AMP + Diphosphate + L-Cysteinyl-tRNA(Cys) (R03650, EC 6.1.1.16). Catalysed by cysteinyl-tRNA synthetase: CBP33_06615.
L-Glutamine => Glutaminyl-tRNA. ATP + L-Glutamine + tRNA(Gln) <=> AMP + Diphosphate + Glutaminyl-tRNA (R03652, EC 6.1.1.18). Catalysed by glutaminyl-tRNA synthetase: CBP33_06555.
Glutaminyl-tRNA => L-Glutamyl-tRNA(Gln). Glutaminyl-tRNA + L-Glutamate + Orthophosphate + ADP <=> L-Glutamyl-tRNA(Gln) + L-Glutamine + ATP + H2O (R03905, EC 6.3.5.7). Catalysed by aspartyl-tRNA(Asn)/glutamyl-tRNA(Gln) amidotransferase subunit A: CBP33_01160, CBP33_12545, CBP33_14790; aspartyl-tRNA(Asn)/glutamyl-tRNA(Gln) amidotransferase subunit B: CBP33_01155; aspartyl-tRNA(Asn)/glutamyl-tRNA(Gln) amidotransferase subunit C: CBP33_01165.
Glycine => Glycyl-tRNA(Gly). ATP + Glycine + tRNA(Gly) <=> AMP + Diphosphate + Glycyl-tRNA(Gly) (R03654, EC 6.1.1.14). Catalysed by glycyl-tRNA synthetase alpha chain: CBP33_02520; glycyl-tRNA synthetase beta chain: CBP33_02525.
L-Histidine => L-Histidyl-tRNA(His). ATP + L-Histidine + tRNA(His) <=> AMP + Diphosphate + L-Histidyl-tRNA(His) (R03655, EC 6.1.1.21). Catalysed by histidyl-tRNA synthetase: CBP33_12820.
L-Isoleucine => L-Isoleucyl-tRNA(Ile). ATP + L-Isoleucine + tRNA(Ile) <=> AMP + Diphosphate + L-Isoleucyl-tRNA(Ile) (R03656, EC 6.1.1.5). Catalysed by isoleucyl-tRNA synthetase: CBP33_14365.
L-Leucine => L-Leucyl-tRNA. ATP + L-Leucine + tRNA(Leu) <=> AMP + Diphosphate + L-Leucyl-tRNA (R03657, EC 6.1.1.4). Catalysed by leucyl-tRNA synthetase: CBP33_17610.
L-Lysine => L-Lysyl-tRNA. ATP + L-Lysine + tRNA(Lys) <=> AMP + Diphosphate + L-Lysyl-tRNA (R03658, EC 6.1.1.6). Catalysed by lysyl-tRNA synthetase, class II: CBP33_13780.
L-Methionine => L-Methionyl-tRNA. ATP + L-Methionine + tRNA(Met) <=> AMP + Diphosphate + L-Methionyl-tRNA (R03659, EC 6.1.1.10). Catalysed by methionyl-tRNA synthetase: CBP33_04265.
L-Methionyl-tRNA + 10-Formyltetrahydrofolate <=> Tetrahydrofolate + N-Formylmethionyl-tRNA (R03940, EC 2.1.2.9). Catalysed by methionyl-tRNA formyltransferase: CBP33_18215.
L-Phenylalanine => L-Phenylalanyl-tRNA(Phe). ATP + L-Phenylalanine + tRNA(Phe) <=> AMP + Diphosphate + L-Phenylalanyl-tRNA(Phe) (R03660, EC 6.1.1.20). Catalysed by phenylalanyl-tRNA synthetase alpha chain: CBP33_11095; phenylalanyl-tRNA synthetase beta chain: CBP33_11090.
L-Proline => L-Prolyl-tRNA(Pro). ATP + L-Proline + tRNA(Pro) <=> AMP + Diphosphate + L-Prolyl-tRNA(Pro) (R03661, EC 6.1.1.15). Catalysed by prolyl-tRNA synthetase: CBP33_14990.
L-Serine => L-Seryl-tRNA(Ser). ATP + L-Serine + tRNA(Ser) <=> AMP + Diphosphate + L-Seryl-tRNA(Ser) (R03662, EC 6.1.1.11). Catalysed by seryl-tRNA synthetase: CBP33_14455.
L-Threonine => L-Threonyl-tRNA(Thr). ATP + L-Threonine + tRNA(Thr) <=> AMP + Diphosphate + L-Threonyl-tRNA(Thr) (R03663, EC 6.1.1.3). Catalysed by threonyl-tRNA synthetase: CBP33_11115.
L-Tryptophan => L-Tryptophanyl-tRNA(Trp). ATP + L-Tryptophan + tRNA(Trp) <=> AMP + Diphosphate + L-Tryptophanyl-tRNA(Trp) (R03664, EC 6.1.1.2). Catalysed by tryptophanyl-tRNA synthetase: CBP33_14415.
L-Valine => L-Valyl-tRNA(Val). ATP + L-Valine + tRNA(Val) <=> AMP + Diphosphate + L-Valyl-tRNA(Val) (R03665, EC 6.1.1.9). Catalysed by valyl-tRNA synthetase: CBP33_05630.
L-Aspartate => L-Aspartyl-tRNA(Asp). tRNA(Asp) + L-Aspartate + ATP <=> L-Aspartyl-tRNA(Asp) + Diphosphate + AMP (R05577, EC 6.1.1.12). Catalysed by aspartyl-tRNA synthetase: CBP33_14845.
L-Glutamate => L-Glutamyl-tRNA(Glu). tRNA(Glu) + L-Glutamate + ATP <=> L-Glutamyl-tRNA(Glu) + Diphosphate + AMP (R05578, EC 6.1.1.17). Catalysed by glutamyl-tRNA synthetase: CBP33_11810.
L-Serine => L-Seryl-tRNA(Sec). ATP + L-Serine + tRNA(Sec) <=> AMP + Diphosphate + L-Seryl-tRNA(Sec) (R08218, EC 6.1.1.11). Catalysed by seryl-tRNA synthetase: CBP33_14455.

## Other genes on the map
CBP33_09325: tRNA-Ala [K14218]
CBP33_11790: tRNA-Ala [K14218]
CBP33_11805: tRNA-Ala [K14218]
CBP33_12750: tRNA-Ala [K14218]
CBP33_15880: tRNA-Ala [K14218]
CBP33_17530: tRNA-Ala [K14218]
CBP33_01545: tRNA-Arg [K14219]
CBP33_03820: tRNA-Arg [K14219]
CBP33_11730: tRNA-Arg [K14219]
CBP33_14680: tRNA-Arg [K14219]
CBP33_12030: tRNA-Asn [K14220]
CBP33_12035: tRNA-Asn [K14220]
CBP33_11780: tRNA-Asp [K14221]
CBP33_11795: tRNA-Asp [K14221]
CBP33_06895: tRNA-Cys [K14222]
CBP33_14740: tRNA-Gln [K14223]
CBP33_11785: tRNA-Glu [K14224]
CBP33_11800: tRNA-Glu [K14224]
CBP33_01595: tRNA-Gly [K14225]
CBP33_06890: tRNA-Gly [K14225]
CBP33_06900: tRNA-Gly [K14225]
CBP33_10545: tRNA-Gly [K14225]
CBP33_08040: tRNA-His [K14226]
CBP33_09320: tRNA-Ile [K14227]
CBP33_12755: tRNA-Ile [K14227]
CBP33_15885: tRNA-Ile [K14227]
CBP33_17535: tRNA-Ile [K14227]
CBP33_06865: tRNA-Leu [K14228]
CBP33_12575: tRNA-Leu [K14228]
CBP33_12580: tRNA-Leu [K14228]
CBP33_13395: tRNA-Leu [K14228]
CBP33_10950: tRNA-Lys [K14229]
CBP33_14120: tRNA-Lys [K14229]
CBP33_03625: tRNA-Met [K14230]
CBP33_14685: tRNA-Met [K14230]
CBP33_16850: tRNA-Met [K14230]
CBP33_01680: tRNA-Phe [K14231]
CBP33_08690: tRNA-Pro [K14232]
CBP33_11075: tRNA-Pro [K14232]
CBP33_15025: tRNA-Pro [K14232]
CBP33_06640: tRNA-Ser [K14233]
CBP33_11475: tRNA-Ser [K14233]
CBP33_14450: tRNA-Ser [K14233]
CBP33_14500: tRNA-Ser [K14233]
CBP33_01600: tRNA-Thr [K14234]
CBP33_11910: tRNA-Thr [K14234]
CBP33_15085: tRNA-Thr [K14234]
CBP33_01610: tRNA-Trp [K14235]
CBP33_01590: tRNA-Tyr [K14236]
CBP33_07950: tRNA-Val [K14237]
CBP33_08030: tRNA-Val [K14237]
CBP33_10160: tRNA-Val [K14237]
CBP33_10165: tRNA-Val [K14237]
